Glycerol degradation via glycerol kinase pathway in Serinus canaria

Class: Polyol metabolism. Proteins placed by automatic annotation (unreviewed entries).

Sub-pathway: sn-glycerol 3-phosphate from glycerol
Step 1 of 1: glycerol kinase (EC 2.7.1.30). Genes: ENSSCAG00000011983.1 (A0A8C9NF87)
  glycerol + ATP = sn-glycerol 3-phosphate + ADP + H(+) [RHEA:21644]

Not placed at a step:
Other members. Genes: GK5 (A0A8C9KXP6), ENSSCAG00000011983.1 (A0A8C9ND04)
